Reactions with no subsystem in unclassified Lachnospiraceae (metagenomic species pangenome msp_0514) (part 2 of 2)
Subsystem of Gut microbiome atlas model msp_0514, a genome-scale metabolic model of unclassified Lachnospiraceae (metagenomic species pangenome msp_0514). It holds 408 reactions.

reaction | equation | compartment | EC | gene rule | PMID
rxn03549 | cis-3-Chloro-2-propene-1-ol => 2 H+ + 3-Chloroallyl aldehyde | cytosol | 1.1.1.1 | - | -
trans-hexaprenyltranstransferase | Isopentenyldiphosphate + all-trans-Hexaprenyl diphosphate => PPi + all-trans-Heptaprenyl diphosphate | cytosol | 2.5.1.30 | - | -
rxn12008 | Isopentenyldiphosphate + all-trans-Heptaprenyl diphosphate => PPi + Farnesylfarnesylgeraniol | cytosol | 2.5.1.- | - | -
(E)-octaprenyl-diphosphate:isopentenyl-diphosphate | Isopentenyldiphosphate + Farnesylfarnesylgeraniol => PPi + Solanesyl diphosphate | cytosol | 2.5.1.11 | - | -
(E)-nonaprenyl-diphosphate:isopentenyl-diphosphatenonaprenyltranstransferase | Isopentenyldiphosphate + Solanesyl diphosphate => PPi + all trans Decaprenyl diphosphate | cytosol | 2.5.1.- | - | -
di-trans,poly-cis-decaprenyl-diphosphate:isopentenyl-diphosphate | Isopentenyldiphosphate + all trans Decaprenyl diphosphate => PPi + Bactoprenyl diphosphate | cytosol | 2.5.1.31 | - | -
murein polymerizing transglycosylase 2 (three linked units) | Undecaprenyl-diphospho-N-acetylmuramoyl--N-acetylglucosamine-L-ala-D-glu-meso-2-6-diaminopimeloyl-D-ala-D-ala + two linked disacharide pentapeptide murein units (uncrosslinked, middle of chain) <=> Bactoprenyl diphosphate + three linked disacharide pentapeptide murein units (uncrosslinked, middle of chain) | cytosol | - | - | -
murein crosslinking transpeptidase 1A:(A2pm->D-ala) (periplasm) | three linked disacharide pentapeptide murein units (uncrosslinked, middle of chain) <=> 2 D-Alanine + three disacharide linked murein units (pentapeptide crosslinked tetrapeptide (A2pm->D-ala) tetrapeptide corsslinked tetrapeptide (A2pm->D-ala)) (middle of chain) | cytosol | - | - | -
murein D,D-carboxypeptidase (murein5px4p) (periplasm) | H2O + two disacharide linked murein units, pentapeptide crosslinked tetrapeptide (A2pm->D-ala) (middle of chain) <=> D-Alanine + two disacharide linked murein units, tetrapeptide corsslinked tetrapeptide (A2pm->D-ala) (middle of chain) | cytosol | 3.4.16.4 | - | -
murein D,D-carboxypeptidase (murein5px4px4p) (periplasm) | H2O + three disacharide linked murein units (pentapeptide crosslinked tetrapeptide (A2pm->D-ala) tetrapeptide corsslinked tetrapeptide (A2pm->D-ala)) (middle of chain) <=> D-Alanine + three disacharide linked murein units (tetrapeptide crosslinked tetrapeptide (A2pm->D-ala) & tetrapeptide corsslinked tetrapeptide (A2pm->D-ala)) (middle of chain) | cytosol | 3.4.16.4 | - | -
murein D,D-carboxypeptidase (murein5p5p) (periplasm) | H2O + two linked disacharide pentapeptide murein units (uncrosslinked, middle of chain) <=> D-Alanine + two linked disacharide pentapeptide and tetrapeptide murein units (uncrosslinked, middle of chain) | cytosol | 3.4.16.4 | - | -
murein D,D-carboxypeptidase (murein5p4p) (periplasm) | H2O + two linked disacharide pentapeptide and tetrapeptide murein units (uncrosslinked, middle of chain) <=> D-Alanine + two linked disacharide tetrapeptide murein units (uncrosslinked, middle of chain) | cytosol | 3.4.16.4 | - | -
murein D,D-carboxypeptidase (murein5p3p) (periplasm) | H2O + two linked disacharide pentapeptide and tripeptide murein units (uncrosslinked, middle of chain) <=> D-Alanine + two linked disacharide tetrapeptide and tripeptide murein units (uncrosslinked, middle of chain) | cytosol | 3.4.16.4 | - | -
murein L,D-carboxypeptidase (murein4p3p) (periplasm) | H2O + two linked disacharide tetrapeptide and tripeptide murein units (uncrosslinked, middle of chain) <=> D-Alanine + two linked disacharide tripeptide murein units (uncrosslinked, middle of chain) | cytosol | 3.4.17.13 | - | -
D-alanine-poly(phosphoribitol) ligase | 45 ATP + 45 D-Alanine + Prenol-45n teichoic acid => 45 PPi + 45 AMP + Prenol-45n teichoic acid-alanine substituted | cytosol | 6.1.1.13 | - | -
Teichoic acid (D-alanine substituted) export | Prenol-45n teichoic acid-alanine substituted + Peptidoglycan polymer (n-1 subunits) => Undecaprenylphosphate + glycerol teichoic acid (n=45), linked, D-ala substituted | cytosol | 3.6.3.40 | - | -
murein D,D-endopeptidase (murein5px4p) (periplasm) | H2O + two disacharide linked murein units, pentapeptide crosslinked tetrapeptide (A2pm->D-ala) (middle of chain) <=> two linked disacharide pentapeptide and tetrapeptide murein units (uncrosslinked, middle of chain) | cytosol | - | - | -
L-serine:NADP+ 3-oxidoreductase | NADPH + H+ + 2-Aminomalonate semialdehyde => NADP + L-Serine | cytosol | 1.1.1.276 | - | -
rxn04866 | NADPH + H+ + GDP-4-keto-6-L-deoxygalactose => NADP + GDP-L-fucose | cytosol | 1.1.1.271 | - | -
GDP-L-fucose:beta-D-galactosyl-R 2-fucosyltransferase | GDP-L-fucose + beta-D-Galactosyl-R <=> GDP + alpha-L-Fucosyl-1,2-beta-D-galactosyl-R | cytosol | 2.4.1.69 | - | -
CoA:NADP+ oxidoreductase | NADPH + H+ + CoA-disulfide => NADP + 2 CoA | cytosol | 1.8.1.14 | - | -
5'-ribonucleotide phosphohydrolase | H2O + 5'-Ribonucleotide => Phosphate + H+ + Ribonucleoside | cytosol | 3.1.3.5 | - | -
Chloride:hydrogen-peroxide oxidoreductase | H2O2 + 2 Cl- + 2 RH <=> 2 H2O + 2 RCl | cytosol | 1.11.1.10 | - | -
rxn05778 | NADH + NH3 + 2-Oxo acid => H2O + NAD + alpha-Amino acid | cytosol | 1.4.1.1, 1.4.1.2, 1.4.1.3, 1.4.1.4, 1.4.1.5, 1.4.1.7, 1.4.1.8, 1.4.1.9, 1.4.1.10, 1.4.1.12, 1.4.1.15, 1.4.1.19, 1.4.1.20 | - | -
rxn05779 | NADPH + NH3 + 2-Oxo acid => H2O + NADP + alpha-Amino acid | cytosol | 1.4.1.1, 1.4.1.2, 1.4.1.3, 1.4.1.4, 1.4.1.5, 1.4.1.7, 1.4.1.8, 1.4.1.9, 1.4.1.10, 1.4.1.12, 1.4.1.15, 1.4.1.19, 1.4.1.20 | - | -
Acyl-CoA hydrolase | H2O + Acyl-CoA => CoA + Carboxylic acid + H+ | cytosol | 3.1.2.18, 3.1.2.19, 3.1.2.20 | - | -
Aldehyde:NAD+ oxidoreductase | H2O + NAD + RCHO => NADH + Carboxylic acid + 2 H+ | cytosol | 1.2.1.3 | - | -
Acyl phosphate phosphohydrolase | H2O + Acyl phosphate => Phosphate + Carboxylic acid + 2 H+ | cytosol | 3.6.1.7 | - | -
Secondary_alcohol:NAD+ oxidoreductase | NADH + H+ + Ketone => NAD + Secondary alcohol | cytosol | 1.1.1.1 | - | -
L-Histidinal:NAD+ oxidoreductase | 2 NADH + H+ + L-Histidine => H2O + 2 NAD + L-Histidinal | cytosol | 1.1.1.23 | - | -
2-Lysophosphatidylcholine acylhydrolase | 2 H2O + Lecithin => 2 Carboxylic acid + 2 H+ + Glycerophosphocholine | cytosol | 3.1.1.5 | - | -
triacylglycerol acylhydrolase | H2O + Triglyceride => Carboxylic acid + H+ + 1,2-Diacyl-sn-glycerol | cytosol | 3.1.1.3, 3.1.1.34, 3.1.1.79 | - | -
1,2-Diacyl-sn-glycerol acylhydrolase | H2O + 1,2-Diacyl-sn-glycerol => Carboxylic acid + H+ + 2-Glyceride | cytosol | 3.1.1.3 | - | -
acyl-[acyl-carrier-protein]:NAD+ oxidoreductase | NADH + H+ + trans-2,3-Dehydroacyl-[acyl-carrier protein] => NAD + Acyl-[acyl-carrier protein] | cytosol | 1.3.1.9 | - | -
Acyl-[acyl-carrier protein]:NADP+ oxidoreductase (A-specific) | NADPH + H+ + trans-2,3-Dehydroacyl-[acyl-carrier protein] => NADP + Acyl-[acyl-carrier protein] | cytosol | 1.3.1.10, 1.3.1.39 | - | -
NADH:ubiquinone oxidoreductase | NADH + H+ + Q => NAD + QH2 | cytosol | 1.6.5.3 | - | -
Protein-tyrosine-phosphate phosphohydrolase | H2O + Protein tyrosine phosphate => Phosphate + H+ + Protein tyrosine | cytosol | 3.1.3.48 | - | -
Protein glutamine amidohydrolase | H2O + Protein glutamine => NH3 + Protein glutamate | cytosol | 3.5.1.44 | - | -
UDPgalactose:beta-D-galactosyl-1,4-N-acetyl-D-glucosaminide | UDP-galactose + beta-D-Galactosyl-1,4-N-acetyl-D-glucosaminyl-R <=> UDP + alpha-D-Galactosyl-1,3-beta-D-galactosyl-1,4-N-acetyl-D- glucosaminyl-R | cytosol | 2.4.1.87 | - | -
tRNA-uridine uracilmutase | tRNA uridine => tRNA pseudouridine | cytosol | 5.4.99.12 | - | -
alpha-L-fucoside fucohydrolase | H2O + alpha-L-Fucoside => Alcohol + L-Fucose | cytosol | 3.2.1.51 | - | -
(3R)-3-Hydroxyacyl-CoA hydro-lyase | (R)-3-Hydroxyacyl-CoA <=> H2O + cis-2,3-Dehydroacyl-CoA | cytosol | 4.2.1.17 | - | -
tRNA-guanine:queuine tRNA-ribosyltransferase | Base Q + tRNA guanine => H+ + Guanine + tRNA queuine | cytosol | 2.4.2.29 | - | -
Monoamide of a dicarboxylic acid amidohydrolase | H2O + Monoamide of a dicarboxylic acid => NH3 + Dicarboxylate | cytosol | 3.5.1.3 | - | -
(S)-2-haloacid halidohydrolase | H2O + (S)-2-Haloacid <=> 2 H+ + Halide + (R)-2-Hydroxyacid | cytosol | 3.8.1.2, 3.8.1.10 | - | -
Monocarboxylic acid amide amidohydrolase | H2O + Monocarboxylic acid amide => NH3 + Carboxylic acid | cytosol | 3.5.1.4 | - | -
UDPglucose:poly(glycerol-phosphate) alpha-D-glucosyltransferase | UDP-glucose + (Glycerophosphate)n <=> UDP + alpha-D-Glucosylpoly(glycerol phosphate) | cytosol | 2.4.1.52 | - | -
S-(2-Hydroxyacyl)glutathione hydrolase | H2O + S-(2-Hydroxyacyl)glutathione => GSH + 2-Hydroxy carboxylate | cytosol | 3.1.2.6 | - | -
Aminoacyl-tRNA aminoacylhydrolase | H2O + N-Substituted aminoacyl-tRNA => H+ + tRNA + N-Substituted amino acid | cytosol | 3.1.1.29 | - | -
Digalactosyl-diacylglycerol galactohydrolase | H2O + DGDG => Galactose + MGDG | cytosol | 3.2.1.22 | - | -
Biotin:apo-[acetyl-CoA:carbondioxide ligase (ADP-forming)] ligase | ATP + H+ + BIOT + Apo-[acetyl-CoA carboxylase] => PPi + AMP + Holo-[acetyl-CoA carboxylase] | cytosol | 6.3.4.15 | - | -
D-Galactosyl-N-acetyl-D-galactosaminyl-(N-acetylneuraminyl)-D- | H2O + GM1 => Galactose + GM2 | cytosol | 3.2.1.23 | - | -
Formate acetyltransferase-glycine | S-Adenosyl-L-methionine + Dihydroflavodoxin + [Formate C-acetyltransferase]-glycine <=> L-Methionine + 5'-Deoxyadenosine + Flavodoxin semiquinone + [Formate C-acetyltransferase]-glycin-2-yl radical | cytosol | 1.97.1.4 | - | -
L-methionine:thioredoxin-disulfide S-oxidoreductase | H2O + L-Methionine + trdox <=> trdrd + L-Methionine (S)-S-oxide | cytosol | 1.8.4.11, 1.8.4.13 | - | -
cysteine synthase (Thiosulfate) | H2S2O3 + O-Acetyl-L-serine + trdrd => Acetate + Sulfite + L-Cysteine + trdox | cytosol | 4.2.99.8, 2.5.1.47, 2.5.1.49 | - | -
peptide-L-methionine:thioredoxin-disulfide S-oxidoreductase | H2O + trdox + Peptide-L-methionine <=> trdrd + Peptide-L-methionine (S)-S-oxide | cytosol | 1.8.4.11 | - | -
2'-Deoxyribonucleoside triphosphate:oxydized-thioredoxin | Ribonucleoside triphosphate + trdrd => H2O + 2'-Deoxyribonucleoside triphosphate + trdox | cytosol | 1.17.4.2 | - | -
peptide-methionine:thioredoxin-disulfide S-oxidoreductase | H2O + trdox + Peptide-L-methionine <=> trdrd + Peptide-L-methionine (R)-S-oxide | cytosol | 1.8.4.12 | - | -
Cyanoglycoside glucohydrolase | H2O + Cyanoglycoside => D-Glucose + Cyanohydrin | cytosol | 3.2.1.21 | - | -
rxn06889 | cis-3-Chloro-2-propene-1-ol => 2 H+ + cis-3-Chloroallyl aldehyde | cytosol | 1.1.1.1 | - | -
Formyl-L-methionyl peptide amidohydrolase | H2O + Formyl-L-methionyl peptide <=> Formate + H+ + Methionyl peptide | cytosol | 3.5.1.88 | - | -
rubredoxin:superoxide oxidoreductase | 2 H+ + O2- + Reduced rubredoxin <=> H2O2 + Oxidized rubredoxin | cytosol | 1.15.1.2 | - | -
rxn07056 | H2O + Amide => NH3 + Carboxylic acid | cytosol | 3.5.1.1, 3.5.1.2, 3.5.1.3, 3.5.1.4, 3.5.1.5, 3.5.1.6, 3.5.1.12, 3.5.1.19, 3.5.1.20, 3.5.1.29, 3.5.1.30, 3.5.1.35, 3.5.1.38, 3.5.1.42, 3.5.1.43, 3.5.1.44 | - | -
UDP-N-acetyl-D-glucosamine:beta-D-mannosyl-glycoprotein | UDP-N-acetylglucosamine + beta-D-Mannosyl-R <=> UDP + 4-(N-Acetyl-beta-D-glucosaminyl)-beta-D-mannosyl-R | cytosol | 2.4.1.144 | - | -
rxn07846 | 2 GTP <=> 2 PPi + cdiGMP | cytosol | 4.6.1.- | - | -
3-oxoacyl-[acyl-carrier-protein] reductase (n-C12:1) | NADPH + H+ + 3-oxo-cis-dodec-5-enoyl-[acyl-carrier protein] => NADP + (R)-3-hydroxy-cis-dodec-5-enoyl-[acyl-carrier protein] | cytosol | 1.1.1.100 | - | -
3-oxoacyl-[acyl-carrier-protein] reductase (n-C14:1) | NADPH + H+ + 3-oxo-cis-myristol-7-eoyl-[acyl-carrier protein] => NADP + (R)-3-hydroxy-cis-myristol-7-eoyl-[acyl-carrier protein] | cytosol | 1.1.1.100 | - | -
3-oxoacyl-[acyl-carrier-protein] reductase (n-C16:1) | NADPH + H+ + 3-oxo-cis-palm-9-eoyl-[acyl-carrier protein] => NADP + (R)-3-hydroxy-cis-palm-9-eoyl-[acyl-carrier protein] | cytosol | 1.1.1.100 | - | -
3-oxoacyl-[acyl-carrier-protein] reductase (n-C18:0) | NADPH + H+ + 3-Oxooctadecanoyl-[acyl-carrier protein] => NADP + R-3-Hydroxyoctadecanoyl-acyl-carrierprotein- | cytosol | 1.1.1.100 | - | -
3-oxoacyl-[acyl-carrier-protein] reductase (n-C18:1) | NADPH + H+ + 3-oxo-cis-vacc-11-enoyl-[acyl-carrier protein] => NADP + (R)-3-hydroxy-cis-vacc-11-enoyl-[acyl-carrier protein] | cytosol | 1.1.1.100 | - | -
3-oxoacyl-[acyl-carrier-protein] reductase (n-C4:0) | NADPH + H+ + Acetoacetyl-ACP => NADP + (R)-3-Hydroxyacyl-[acyl-carrier protein] | cytosol | 1.1.1.100 | - | -
diacylglycerol kinase (n-C12:0) | ATP + 1,2-Diacyl-sn-glycerol didodecanoyl => ADP + 1,2-didodecanoyl-sn-glycerol 3-phosphate | cytosol | 2.7.1.107 | - | -
diacylglycerol kinase (n-C14:0) | ATP + 1,2-Diacyl-sn-glycerol ditetradecanoyl => ADP + 1,2-ditetradecanoyl-sn-glycerol 3-phosphate | cytosol | 2.7.1.107 | - | -
diacylglycerol kinase (n-C14:1) | ATP + 1,2-Diacyl-sn-glycerol ditetradec-7-enoyl => ADP + 1,2-ditetradec-7-enoyl-sn-glycerol 3-phosphate | cytosol | 2.7.1.107 | - | -
diacylglycerol kinase (n-C16:0) | ATP + 1,2-Diacyl-sn-glycerol dihexadecanoyl => ADP + 1,2-dihexadecanoyl-sn-glycerol 3-phosphate | cytosol | 2.7.1.107 | - | -
diacylglycerol kinase (n-C16:1) | ATP + 1,2-Diacyl-sn-glycerol dihexadec-9-enoyl => ADP + 1,2-dihexadec-9-enoyl-sn-glycerol 3-phosphate | cytosol | 2.7.1.107 | - | -
diacylglycerol kinase (n-C18:0) | ATP + 1,2-Diacyl-sn-glycerol dioctadecanoyl => ADP + 1,2-dioctadecanoyl-sn-glycerol 3-phosphate | cytosol | 2.7.1.107 | - | -
diacylglycerol kinase (n-C18:1) | ATP + 1,2-Diacyl-sn-glycerol dioctadec-11-enoyl => ADP + 1,2-dioctadec-11-enoyl-sn-glycerol 3-phosphate | cytosol | 2.7.1.107 | - | -
enoyl-[acyl-carrier-protein] reductase (NADH) (n-C12:1) | NADH + H+ + trans-3-cis-5-dodecenoyl-[acyl-carrier protein] => NAD + cis-dodec-5-enoyl-[acyl-carrier protein] | cytosol | 1.3.1.9 | - | -
enoyl-[acyl-carrier-protein] reductase (NADPH) (n-C12:1) | NADPH + H+ + trans-3-cis-5-dodecenoyl-[acyl-carrier protein] => NADP + cis-dodec-5-enoyl-[acyl-carrier protein] | cytosol | 1.3.1.10 | - | -
enoyl-[acyl-carrier-protein] reductase (NADH) (n-C14:1) | NADH + H+ + trans-3-cis-7-myristoleoyl-[acyl-carrier protein] => NAD + Tetradecenoyl-ACP | cytosol | 1.3.1.9 | - | -
enoyl-[acyl-carrier-protein] reductase (NADPH) (n-C14:1) | NADPH + H+ + trans-3-cis-7-myristoleoyl-[acyl-carrier protein] => NADP + Tetradecenoyl-ACP | cytosol | 1.3.1.10 | - | -
enoyl-[acyl-carrier-protein] reductase (NADH) (n-C16:1) | NADH + H+ + trans-3-cis-9-palmitoleoyl-[acyl-carrier protein] => NAD + Hexadecenoyl-ACP | cytosol | 1.3.1.9 | - | -
enoyl-[acyl-carrier-protein] reductase (NADPH) (n-C16:1) | NADPH + H+ + trans-3-cis-9-palmitoleoyl-[acyl-carrier protein] => NADP + Hexadecenoyl-ACP | cytosol | 1.3.1.10 | - | -
enoyl-[acyl-carrier-protein] reductase (NADH) (n-C18:0) | NADH + H+ + trans-octadec-2-enoyl-[acyl-carrier protein] => NAD + Octadecanoyl-ACP | cytosol | 1.3.1.9 | - | -
enoyl-[acyl-carrier-protein] reductase (NADPH) (n-C18:0) | NADPH + H+ + trans-octadec-2-enoyl-[acyl-carrier protein] => NADP + Octadecanoyl-ACP | cytosol | 1.3.1.10 | - | -
enoyl-[acyl-carrier-protein] reductase (NADH) (n-C18:1) | NADH + H+ + trans-3-cis-11-vacceoyl-[acyl-carrier protein] => NAD + Octadecenoyl-ACP | cytosol | 1.3.1.9 | - | -
enoyl-[acyl-carrier-protein] reductase (NADPH) (n-C18:1) | NADPH + H+ + trans-3-cis-11-vacceoyl-[acyl-carrier protein] => NADP + Octadecenoyl-ACP | cytosol | 1.3.1.10 | - | -
3-hydroxyacyl-CoA dehydratase (3-hydroxyoctadecanoyl-CoA) | H2O + (2E)-Octadecenoyl-CoA => (S)-3-Hydroxyoctadecanoyl-CoA | cytosol | 4.2.1.17 | - | -
Glycerophosphodiester phosphodiesterase (Glycerophosphoserine) | H2O + Glycerophosphoserine => L-Serine + Glycerol-3-phosphate | cytosol | 3.1.4.46 | - | -
Lysophospholipase L1 (2-acylglycerophosphoethanolamine, n-C12:0) (periplasm) | H2O + 1-Acyl-sn-glycero-3-phosphoethanolamine dodecanoyl => H+ + Glycerophosphoethanolamine + ddca | cytosol | 3.1.1.5 | - | -
Lysophospholipase L1 (2-acylglycerophosphoethanolamine, n-C14:0) (periplasm) | H2O + 1-Acyl-sn-glycero-3-phosphoethanolamine tetradecanoyl => H+ + Glycerophosphoethanolamine + Myristic acid | cytosol | 3.1.1.5 | - | -
Lysophospholipase L1 (2-acylglycerophosphoethanolamine, n-C14:1) (periplasm) | H2O + 1-Acyl-sn-glycero-3-phosphoethanolamine tetradec-7-enoyl => H+ + Glycerophosphoethanolamine + tetradecenoate | cytosol | 3.1.1.5 | - | -
Lysophospholipase L1 (2-acylglycerophosphoethanolamine, n-C16:0) (periplasm) | H2O + 1-Acyl-sn-glycero-3-phosphoethanolamine hexadecanoyl => H+ + Palmitate + Glycerophosphoethanolamine | cytosol | 3.1.1.5 | - | -
Lysophospholipase L1 (2-acylglycerophosphoethanolamine, n-C16:1) (periplasm) | H2O + 1-Acyl-sn-glycero-3-phosphoethanolamine hexadec-9-enoyl => H+ + Glycerophosphoethanolamine + hexadecenoate | cytosol | 3.1.1.5 | - | -
Lysophospholipase L1 (2-acylglycerophosphoethanolamine, n-C18:0) (periplasm) | H2O + H+ + L-2-Lysophosphatidylethanolamine => Glycerophosphoethanolamine + ocdca | cytosol | 3.1.1.5 | - | -
Lysophospholipase L1 (2-acylglycerophosphoethanolamine, n-C18:1) (periplasm) | H2O + L-2-Lysophosphatidylethanolamine => H+ + Glycerophosphoethanolamine + octadecenoate | cytosol | 3.1.1.5 | - | -
Lysophospholipase L1 (2-acylglycerophosphoglycerol, n-C12:0) (periplasm) | H2O + 1-Acyl-sn-glycero-3-phosphoglycerol dodecanoyl => H+ + ddca + Glycerophosphoglycerol | cytosol | 3.1.1.5 | - | -
Glycerophosphodiester phosphodiesterase (Glycerophosphoglycerol) | H2O + Glycerophosphoglycerol => Glycerol-3-phosphate + Glycerol | cytosol | 3.1.4.46 | - | -
Lysophospholipase L1 (2-acylglycerophosphoglycerol, n-C14:0) (periplasm) | H2O + 1-Acyl-sn-glycero-3-phosphoglycerol tetradecanoyl => H+ + Glycerophosphoglycerol + Myristic acid | cytosol | 3.1.1.5 | - | -
Lysophospholipase L1 (2-acylglycerophosphoglycerol, n-C14:1) (periplasm) | H2O + 1-Acyl-sn-glycero-3-phosphoglycerol tetradec-7-enoyl => H+ + Glycerophosphoglycerol + tetradecenoate | cytosol | 3.1.1.5 | - | -
Lysophospholipase L1 (2-acylglycerophosphoglycerol, n-C16:0) (periplasm) | H2O + 1-Acyl-sn-glycero-3-phosphoglycerol hexadecanoyl => H+ + Palmitate + Glycerophosphoglycerol | cytosol | 3.1.1.5 | - | -
Lysophospholipase L1 (2-acylglycerophosphoglycerol, n-C16:1) (periplasm) | H2O + 1-Acyl-sn-glycero-3-phosphoglycerol hexadec-9-enoyl => H+ + Glycerophosphoglycerol + hexadecenoate | cytosol | 3.1.1.5 | - | -
Lysophospholipase L1 (2-acylglycerophosphoglycerol, n-C18:0) (periplasm) | H2O + 1-Acyl-sn-glycero-3-phosphoglycerol octadecanoyl => H+ + ocdca + Glycerophosphoglycerol | cytosol | 3.1.1.5 | - | -
Lysophospholipase L1 (2-acylglycerophosphoglycerol, n-C18:1) (periplasm) | H2O + 1-Acyl-sn-glycero-3-phosphoglycerol octadec-11-enoyl => H+ + Glycerophosphoglycerol + octadecenoate | cytosol | 3.1.1.5 | - | -
Lysophospholipase L2 (2-acylglycerophosphotidate, n-C12:0) | H2O + 2-dodecanoyl-sn-glycerol 3-phosphate => H+ + Glycerol-3-phosphate + ddca | cytosol | 3.1.1.5 | - | -
Lysophospholipase L2 (2-acylglycerophosphotidate, n-C14:0) | H2O + 2-tetradecanoyl-sn-glycerol 3-phosphate => H+ + Glycerol-3-phosphate + Myristic acid | cytosol | 3.1.1.5 | - | -
Lysophospholipase L2 (2-acylglycerophosphotidate, n-C14:1) | H2O + 2-tetradec-7-enoyl-sn-glycerol 3-phosphate => H+ + Glycerol-3-phosphate + tetradecenoate | cytosol | 3.1.1.5 | - | -
Lysophospholipase L2 (2-acylglycerophosphotidate, n-C16:0) | H2O + 2-hexadecanoyl-sn-glycerol 3-phosphate => H+ + Glycerol-3-phosphate + Palmitate | cytosol | 3.1.1.5 | - | -
Lysophospholipase L2 (2-acylglycerophosphotidate, n-C16:1) | H2O + 2-hexadec-9-enoyl-sn-glycerol 3-phosphate => H+ + Glycerol-3-phosphate + hexadecenoate | cytosol | 3.1.1.5 | - | -
Lysophospholipase L2 (2-acylglycerophosphotidate, n-C18:0) | H2O + 2-octadecanoyl-sn-glycerol 3-phosphate => H+ + Glycerol-3-phosphate + ocdca | cytosol | 3.1.1.5 | - | -
Lysophospholipase L2 (2-acylglycerophosphotidate, n-C18:1) | H2O + 2-octadec-11-enoyl-sn-glycerol 3-phosphate => H+ + Glycerol-3-phosphate + octadecenoate | cytosol | 3.1.1.5 | - | -
Lysophospholipase L2 (2-acylglycerophosphoethanolamine, n-C12:0) | H2O + 2-Acyl-sn-glycero-3-phosphoethanolamine dodecanoyl => H+ + Glycerophosphoethanolamine + ddca | cytosol | 3.1.1.5 | - | -
Lysophospholipase L2 (2-acylglycerophosphoethanolamine, n-C14:0) | H2O + 2-Acyl-sn-glycero-3-phosphoethanolamine tetradecanoyl => H+ + Glycerophosphoethanolamine + Myristic acid | cytosol | 3.1.1.5 | - | -
Lysophospholipase L2 (2-acylglycerophosphoethanolamine, n-C14:1) | H2O + 2-Acyl-sn-glycero-3-phosphoethanolamine tetradec-7-enoyl => H+ + Glycerophosphoethanolamine + tetradecenoate | cytosol | 3.1.1.5 | - | -
Lysophospholipase L2 (2-acylglycerophosphoethanolamine, n-C16:0) | H2O + 2-Acyl-sn-glycero-3-phosphoethanolamine (n-C16:0) => H+ + Palmitate + Glycerophosphoethanolamine | cytosol | 3.1.1.5 | - | -
Lysophospholipase L2 (2-acylglycerophosphoethanolamine, n-C16:1) | H2O + 2-Acyl-sn-glycero-3-phosphoethanolamine hexadec-9-enoyl => H+ + Glycerophosphoethanolamine + hexadecenoate | cytosol | 3.1.1.5 | - | -
Lysophospholipase L2 (2-acylglycerophosphoethanolamine, n-C18:0) | H2O + 2-Acyl-sn-glycero-3-phosphoethanolamine (n-C18:0) => H+ + Glycerophosphoethanolamine + ocdca | cytosol | 3.1.1.5 | - | -
Lysophospholipase L2 (2-acylglycerophosphoethanolamine, n-C18:1) | H2O + 2-Acyl-sn-glycero-3-phosphoethanolamine octadec-11-enoyl => H+ + Glycerophosphoethanolamine + octadecenoate | cytosol | 3.1.1.5 | - | -
Lysophospholipase L2 (2-acylglycerophosphoglycerol, n-C12:0) | H2O + 2-Acyl-sn-glycero-3-phosphoglycerol dodecanoyl => H+ + ddca + Glycerophosphoglycerol | cytosol | 3.1.1.5 | - | -
Lysophospholipase L2 (2-acylglycerophosphoglycerol, n-C14:0) | H2O + 2-Acyl-sn-glycero-3-phosphoglycerol tetradecanoyl => H+ + Glycerophosphoglycerol + Myristic acid | cytosol | 3.1.1.5 | - | -
Lysophospholipase L2 (2-acylglycerophosphoglycerol, n-C14:1) | H2O + 2-Acyl-sn-glycero-3-phosphoglycerol tetradec-7-enoyl => H+ + Glycerophosphoglycerol + tetradecenoate | cytosol | 3.1.1.5 | - | -
Lysophospholipase L2 (2-acylglycerophosphoglycerol, n-C16:0) | H2O + 2-Acyl-sn-glycero-3-phosphoglycerol hexadecanoyl => H+ + Palmitate + Glycerophosphoglycerol | cytosol | 3.1.1.5 | - | -
Lysophospholipase L2 (2-acylglycerophosphoglycerol, n-C16:1) | H2O + 2-Acyl-sn-glycero-3-phosphoglycerol hexadec-9-enoyl => H+ + Glycerophosphoglycerol + hexadecenoate | cytosol | 3.1.1.5 | - | -
Lysophospholipase L2 (2-acylglycerophosphoglycerol, n-C18:0) | H2O + 2-Acyl-sn-glycero-3-phosphoglycerol octadecanoyl => H+ + ocdca + Glycerophosphoglycerol | cytosol | 3.1.1.5 | - | -
Lysophospholipase L2 (2-acylglycerophosphoglycerol, n-C18:1) | H2O + 2-Acyl-sn-glycero-3-phosphoglycerol octadec-11-enoyl => H+ + Glycerophosphoglycerol + octadecenoate | cytosol | 3.1.1.5 | - | -
Lysyl-tRNA synthetase | ATP + L-Lysine + H+ + tRNA(Lys) => PPi + AMP + L-Lysine-tRNA (Lys) | cytosol | 6.1.1.6 | - | -
murein L,D-carboxypeptidase (murein5px4p) (periplasm) | H2O + two disacharide linked murein units, pentapeptide crosslinked tetrapeptide (A2pm->D-ala) (middle of chain) <=> Ala-Ala + two disacharide linked murein units, tripeptide crosslinked tetrapeptide (A2pm->D-ala) (middle of chain) | cytosol | 3.4.17.13 | - | -
murein L,D-carboxypeptidase (murein5p5p) (periplasm) | H2O + two linked disacharide pentapeptide murein units (uncrosslinked, middle of chain) <=> Ala-Ala + two linked disacharide pentapeptide and tripeptide murein units (uncrosslinked, middle of chain) | cytosol | 3.4.17.13 | - | -
5'-nucleotidase (dIMP) | H2O + dIMP => Phosphate + H+ + Deoxyinosine | cytosol | 3.1.3.5 | - | -
Nucleoside triphosphate tripolyhydrolase | H2O + GTP => H+ + Guanosine + Triphosphate | cytosol | 3.1.5.1 | - | -
polyphosphate kinase | ATP + Phosphate + H+ <=> ADP + PPi | cytosol | 2.7.4.1 | - | -
UDP-N-acetyl-D-glucosamine pyrophosphohydrolase (periplasm) | H2O + UDP-N-acetylglucosamine => UMP + N-Acetyl-D-glucosamine1-phosphate | cytosol | 3.6.1.45 | - | -
N-acetyl-D-glucosamine 1-phosphatase (periplasm) | H2O + N-Acetyl-D-glucosamine1-phosphate => Phosphate + H+ + N-Acetyl-D-glucosamine | cytosol | 3.1.3.10 | - | -
UDPgalactose pyrophosphohydrolase | H2O + UDP-galactose => UMP + D-Galactose 1-phosphate | cytosol | 3.6.1.45 | - | -
D-galactose 1-phosphatase | H2O + D-Galactose 1-phosphate => Phosphate + H+ + Galactose | cytosol | 3.1.3.10 | - | -
UDP-D-glucuronate pyrophosphohydrolase (periplasm) | H2O + UDPglucuronate => UMP + D-Glucuronate 1-phosphate | cytosol | 3.6.1.45 | - | -
1,4-alpha-glucan branching enzyme | Amylose <=> Glycogen | cytosol | 2.4.1.18 | - | -
cpd00155 phosphorylase | Phosphate + H+ + Glycogen <=> Glucose-1-phosphate + glycogen(n-1) | cytosol | 2.4.1.1 | - | -
glycogen phosphorylase | Phosphate + H+ + branching glycogen <=> Glucose-1-phosphate + glycogen(n-1)branch | cytosol | 2.4.1.1 | - | -
glycogen synthase (ADPGlc) | ADPglucose + glycogen(n-1) <=> ADP + Glycogen | cytosol | 2.4.1.21 | - | -
1,4-alpha-glucan branching enzyme (glycogen -> bglycogen) | Glycogen <=> branching glycogen | cytosol | 2.4.1.18 | - | -
glycogen synthase (UDPGlc) | UDP-glucose + glycogen(n-1) <=> UDP + Glycogen | cytosol | 2.4.1.11 | - | -
glutamate-5-semialdehyde dehydrogenase | NADH + L-Glutamyl 5-phosphate <=> NAD + Phosphate + L-Glutamate5-semialdehyde | cytosol | 1.2.1.41 | - | -
3-hydroxyacyl-CoA dehydratase (3-hydroxyhexacosyl-CoA), peroxisomal | H2O + trans-Hexacos-2-enoyl-CoA <=> (S)-3-Hydroxyhexacosyl-CoA | cytosol | 4.2.1.17 | - | -
4-amino-5-hydroxymethyl-2-methylpyrimidine synthetase | AIR => Phosphate + Glycolaldehyde + Toxopyrimidine | cytosol | - | - | -
cytosine 5-methyltransferase | S-Adenosyl-L-methionine + Cytosine => S-Adenosyl-homocysteine + H+ + 5-Methylcytosine | cytosol | 2.1.1.37 | - | -
dihydroxy-acid dehydratase (2,3-dihydroxy-3-methylpentanoate) | 2,3-Dihydroxy-3-methylvalerate => H2O + (R)-2-Oxo-3-methylpentanoate | cytosol | 4.2.1.9 | - | -
alpha-amylase | Starch <=> Dextrin | cytosol | 3.2.1.1 | - | -
alpha-N-arabinofuranosidase | 2 H2O + Arabinan <=> 3 L-Arabinose | cytosol | 3.2.1.55 | - | -
xylan 1,4-beta-xylosidase | H2O + 1,4-beta-D-Xylan <=> Xylose | cytosol | 3.2.1.37 | - | -
dCMP deaminase (CMP) | H2O + CMP + H+ => NH3 + UMP | cytosol | 3.5.4.12 | - | -
NAD kinase (GTP) | NAD + GTP => NADP + GDP | cytosol | 2.7.1.23 | - | -
NAD kinase (dGTP) | NAD + dGTP => NADP + dGDP | cytosol | 2.7.1.23 | - | -
NAD kinase (dTTP) | NAD + TTP => NADP + dTDP | cytosol | 2.7.1.23 | - | -
cob(I)alamin adenosyltransferase | H2O + ATP + Cbl <=> Phosphate + PPi + Calomide | cytosol | 2.5.1.17 | - | -
CDP-glycerol:poly(glycerophosphate) glycerophosphotransferase | 45 CDPglycerol + N-Acetyl-beta-D-mannosaminyl-1,4-N-acetyl-D- glucosaminyldiphosphoundecaprenol => 45 CMP + Prenol-45n teichoic acid | cytosol | 2.7.8.12 | - | -
Poly(glycerol-phosphate) alpha-glucosyltransferase | 45 UDP-glucose + Prenol-45n teichoic acid => 45 UDP + Prenol-45n teichoic acid-glucose substituted | cytosol | 2.4.1.52 | - | -
Teichoic acid (unsubstituted) export | Prenol-45n teichoic acid + Peptidoglycan polymer (n-1 subunits) => Undecaprenylphosphate + glycerol teichoic acid (n=45), linked, unsubstituted | cytosol | 3.6.3.40 | - | -
isoheptadecanoyl-Diacylglycerol kinase | ATP + 1,2-Diisoheptadecanoyl-sn-glycerol => ADP + 1,2-diisoheptadecanoyl-sn-glycerol 3-phosphate | cytosol | 2.7.1.107 | - | -
anteisoheptadecanoyl-Diacylglycerol kinase | ATP + 1,2-Dianteisoheptadecanoyl-sn-glycerol => ADP + 1,2-dianteisoheptadecanoyl-sn-glycerol 3-phosphate | cytosol | 2.7.1.107 | - | -
isotetradecanoyl-Diacylglycerol kinase | ATP + 1,2-Diisotetradecanoyl-sn-glycerol => ADP + 1,2-diisotetradecanoyl-sn-glycerol 3-phosphate | cytosol | 2.7.1.107 | - | -
isopentadecanoyl-Diacylglycerol kinase | ATP + 1,2-Diisopentadecanoyl-sn-glycerol => ADP + 1,2-diisopentadecanoyl-sn-glycerol 3-phosphate | cytosol | 2.7.1.107 | - | -
anteisopentadecanoyl-Diacylglycerol kinase | ATP + 1,2-Dianteisopentadecanoyl-sn-glycerol => ADP + 1,2-dianteisopentadecanoyl-sn-glycerol 3-phosphate | cytosol | 2.7.1.107 | - | -
isohexadecanoyl-Diacylglycerol kinase | ATP + 1,2-Diisohexadecanoyl-sn-glycerol => ADP + 1,2-diisohexadecanoyl-sn-glycerol 3-phosphate | cytosol | 2.7.1.107 | - | -
palmitoyl-lipoteichoic acid synthesis (n=24), linked, unsubstituted | 24 CDPglycerol + Diglucosyl-1,2 dipalmitoylglycerol => 24 CMP + Palmitoyllipoteichoic acid (n=24), linked, unsubstituted | cytosol | 2.7.8.12 | - | -
palmitoyl-lipoteichoic acid synthesis (n=24), linked, glucose substituted | 24 UDP-glucose + Palmitoyllipoteichoic acid (n=24), linked, unsubstituted => 24 UDP + Palmitoyllipoteichoic acid (n=24), linked, glucose substituted | cytosol | 2.4.1.52 | - | -
myristoyl-lipoteichoic acid synthesis (n=24), linked, unsubstituted | 24 CDPglycerol + Diglucosyl-1,2 dimyristoylglycerol => 24 CMP + Myristoyllipoteichoic acid (n=24), linked, unsubstituted | cytosol | 2.7.8.12 | - | -
myristoyl-lipoteichoic acid synthesis (n=24), linked, glucose substituted | 24 UDP-glucose + Myristoyllipoteichoic acid (n=24), linked, unsubstituted => 24 UDP + Myristoyllipoteichoic acid (n=24), linked, glucose substituted | cytosol | 2.4.1.52 | - | -
stearoyl-lipoteichoic acid synthesis (n=24), linked, unsubstituted | 24 CDPglycerol + Diglucosyl-1,2 distearoylglycerol => 24 CMP + Stearoyllipoteichoic acid (n=24), linked, unsubstituted | cytosol | 2.7.8.12 | - | -
stearoyl-lipoteichoic acid synthesis (n=24), linked, glucose substituted | 24 UDP-glucose + Stearoyllipoteichoic acid (n=24), linked, unsubstituted => 24 UDP + Stearoyllipoteichoic acid (n=24), linked, glucose substituted | cytosol | 2.4.1.52 | - | -
isoheptadecanoyl-lipoteichoic acid synthesis (n=24), linked, unsubstituted | 24 CDPglycerol + Diglucosyl-1,2 diisoheptadecanoylglycerol => 24 CMP + Isoheptadecanoyllipoteichoic acid (n=24), linked, unsubstituted | cytosol | 2.7.8.12 | - | -
isoheptadecanoyl-lipoteichoic acid synthesis (n=24), linked, glucose substituted | 24 UDP-glucose + Isoheptadecanoyllipoteichoic acid (n=24), linked, unsubstituted => 24 UDP + Isoheptadecanoyllipoteichoic acid (n=24), linked, glucose substituted | cytosol | 2.4.1.52 | - | -
anteisoheptadecanoyl-lipoteichoic acid synthesis (n=24), linked, unsubstituted | 24 CDPglycerol + Diglucosyl-1,2 dianteisoheptadecanoylglycerol => 24 CMP + Anteisoheptadecanoyllipoteichoic acid (n=24), linked, unsubstituted | cytosol | 2.7.8.12 | - | -
anteisoheptadecanoyl-lipoteichoic acid synthesis (n=24), linked, glucose substituted | 24 UDP-glucose + Anteisoheptadecanoyllipoteichoic acid (n=24), linked, unsubstituted => 24 UDP + Anteisoheptadecanoyllipoteichoic acid (n=24), linked, glucose substituted | cytosol | 2.4.1.52 | - | -
isotetradecanoyl-lipoteichoic acid synthesis (n=24), linked, unsubstituted | 24 CDPglycerol + Diglucosyl-1,2 diisotetradecanoylglycerol => 24 CMP + Isotetradecanoyllipoteichoic acid (n=24), linked, unsubstituted | cytosol | 2.7.8.12 | - | -
isotetradecanoyl-lipoteichoic acid synthesis (n=24), linked, glucose substituted | 24 UDP-glucose + Isotetradecanoyllipoteichoic acid (n=24), linked, unsubstituted => 24 UDP + Isotetradecanoyllipoteichoic acid (n=24), linked, glucose substituted | cytosol | 2.4.1.52 | - | -
isopentadecanoyl-lipoteichoic acid synthesis (n=24), linked, unsubstituted | 24 CDPglycerol + Diglucosyl-1,2 diisopentadecanoylglycerol => 24 CMP + Isopentadecanoyllipoteichoic acid (n=24), linked, unsubstituted | cytosol | 2.7.8.12 | - | -
isopentadecanoyl-lipoteichoic acid synthesis (n=24), linked, glucose substituted | 24 UDP-glucose + Isopentadecanoyllipoteichoic acid (n=24), linked, unsubstituted => 24 UDP + Isopentadecanoyllipoteichoic acid (n=24), linked, glucose substituted | cytosol | 2.4.1.52 | - | -
anteisopentadecanoyl-lipoteichoic acid synthesis (n=24), linked, unsubstituted | 24 CDPglycerol + Diglucosyl-1,2 dianteisopentadecanoylglycerol => 24 CMP + Anteisopentadecanoyllipoteichoic acid (n=24), linked, unsubstituted | cytosol | 2.7.8.12 | - | -
anteisopentadecanoyl-lipoteichoic acid synthesis (n=24), linked, glucose substituted | 24 UDP-glucose + Anteisopentadecanoyllipoteichoic acid (n=24), linked, unsubstituted => 24 UDP + Anteisopentadecanoyllipoteichoic acid (n=24), linked, glucose substituted | cytosol | 2.4.1.52 | - | -
isohexadecanoyl-lipoteichoic acid synthesis (n=24), linked, unsubstituted | 24 CDPglycerol + Diglucosyl-1,2 diisohexadecanoylglycerol => 24 CMP + Isohexadecanoyllipoteichoic acid (n=24), linked, unsubstituted | cytosol | 2.7.8.12 | - | -
isohexadecanoyl-lipoteichoic acid synthesis (n=24), linked, glucose substituted | 24 UDP-glucose + Isohexadecanoyllipoteichoic acid (n=24), linked, unsubstituted => 24 UDP + Isohexadecanoyllipoteichoic acid (n=24), linked, glucose substituted | cytosol | 2.4.1.52 | - | -
S-Adenosyl-L-methionine:tRNA (uracil-5-)-methyltransferase | S-Adenosyl-L-methionine + tRNA uridine => S-Adenosyl-homocysteine + H+ + tRNA containing thymine | cytosol | 2.1.1.35 | - | -
S-Adenosyl-L-methionine:tRNA (guanine-N1-)-methyltransferase | S-Adenosyl-L-methionine + tRNA guanine => S-Adenosyl-homocysteine + H+ + tRNA containing N1-methylguanine | cytosol | 2.1.1.31 | - | -
S-Adenosyl-L-methionine:tRNA (guanine-N7-)-methyltransferase | S-Adenosyl-L-methionine + tRNA guanine => S-Adenosyl-homocysteine + tRNA containing N7-methylguanine | cytosol | 2.1.1.33 | - | -
rxn11599 | H2O + Penicillin G => H+ + Benzylpenicilloic acid | cytosol | 3.5.2.6 | - | -
S-Adenosyl-L-methionine:tRNA (uracil-5-)-methyltransferase | S-Adenosyl-L-methionine + tRNA UpsiC => S-Adenosyl-homocysteine + H+ + tRNA TpsiC | cytosol | 2.1.1.35 | - | -
ferrochelatase | Fe2+ + Protoporphyrin <=> Heme + 2 H+ | cytosol | - | - | -
adenine phosphoribosyltransferase | PPi + AICAR <=> PRPP + C04051 | cytosol | 2.4.2.7 | - | -
3-Hydroxybutyryl-CoA-hydratase | H2O + Crotonyl-CoA <=> 3-Hydroxybutyryl-CoA | cytosol | - | - | -
3-Hydroxybutyryl-CoA-reductase | NAD + 3-Hydroxybutyryl-CoA <=> NADH + H+ + Acetoacetyl-CoA | cytosol | - | - | -
ferredoxin-NADP reductase | NADP + H+ + ferrodoxin (reduced form 4:2) <=> NADPH + ferrodoxin (oxidized form 4:2) | cytosol | 1.18.1.2 | - | -
proline oxidase | L-Proline + Ubiquinone-8 => H+ + 1-Pyrroline-5-carboxylate + Ubiquinol-8 | cytosol | 1.5.1.2 | - | -
Peptidoglycan subunit synthesis | 2 Undecaprenyl-diphospho-N-acetylmuramoyl--N-acetylglucosamine-L-ala-D-glu-meso-2-6-diaminopimeloyl-D-ala-D-ala => 2 H+ + 2 Bactoprenyl diphosphate + two linked disacharide pentapeptide murein units (uncrosslinked, middle of chain) | cytosol | - | - | -
[enzyme]-S-sulfanylcysteine:tRNA-uridine sulfurtransferase(ATP-hydrolysing) | ATP + tRNA uridine + C15812 <=> PPi + AMP + C15811 + tRNA containing s2U | cytosol | 2.8.1.4 | - | -
Dolichyl-phosphate-D-mannose:protein O-D-mannosyltransferase | Dolichyl phosphate + O-D-Mannosylprotein => H+ + Protein + Dolichyl phosphate D-mannose | cytosol | 2.4.1.109 | - | -
Dolichyl-phosphate-D-mannose:protein O-D-mannosyltransferase | Protein serine + Dolichyl phosphate D-mannose <=> Dolichyl phosphate + O-D-Mannosylprotein | cytosol | 2.4.1.109 | - | -